Creatine biosynthesis in Tricholaema leucomelas

Class: Amine and polyamine biosynthesis. Proteins placed by automatic annotation (unreviewed entries).

Sub-pathway: creatine from L-arginine and glycine
Step 1 of 2: glycine amidinotransferase (EC 2.1.4.1). Genes: Gatm (TRILEU_R06029, A0A852JC71)
  L-arginine + glycine = guanidinoacetate + L-ornithine [RHEA:13201]
